CNTN2: predicted functional interactions
Reactome functional interaction network. Organism: Homo sapiens.

CNTN2 has a predicted functional interaction (classifier score) with CNTNAP2 (0.92).